Prephenate biosynthesis in Acidovorax temperans

Class: Metabolic intermediate biosynthesis. Proteins placed by automatic annotation (unreviewed entries).

Sub-pathway: prephenate from chorismate
Step 1 of 1: chorismate mutase (EC 5.4.99.5); prephenate dehydratase (EC 4.2.1.51). Genes: RP29_11555 (A0A0D7K8M5)
  chorismate = prephenate [RHEA:13897]
  prephenate + H(+) = 3-phenylpyruvate + CO2 + H2O [RHEA:21648]
